# Carbohydrate metabolism > trehalose metabolism > trehalose-6-phosphate phosphatase

Organism: Oryza alta
Source: MapMan bin assignment (PLAZA 5.0)

Genes assigned to this bin (20):
- GWHGAZTO097492
- GWHGAZTO095016
- GWHGAZTO091412
- GWHGAZTO024345
- GWHGAZTO043842
- GWHGAZTO080480
- GWHGAZTO071576
- GWHGAZTO019918
- GWHGAZTO086422
- GWHGAZTO092630
- GWHGAZTO045111
- GWHGAZTO062008
- GWHGAZTO048464
- GWHGAZTO074475
- GWHGAZTO051061
- GWHGAZTO030819
- GWHGAZTO072456
- GWHGAZTO037575
- GWHGAZTO020834
- GWHGAZTO009712

Identifier: 3.3.2
Parent bin: Carbohydrate metabolism > trehalose metabolism
